# RNA processing > organelle machinery > pre-mRNA splicing > mitochondrial RNA splicing > splicing factor (RUG3)

Organism: Aegilops tauschii
Source: MapMan bin assignment (PLAZA 5.0)

Genes assigned to this bin (1):
- AET5Gv20845400

Identifier: 16.11.4.2.2
Parent bin: RNA processing > organelle machinery > pre-mRNA splicing > mitochondrial RNA splicing
